Organism: Tarenaya hassleriana
Source: SpiderflowerCyc enzyme list, placed on PMN pathways by enzyme name (computationally predicted pathway/genome database)

Steps:
1. (2E,6E)-farnesyl diphosphate + 3-methylbut-3-en-1-yl diphosphate => geranylgeranyl diphosphate + diphosphate (EC 2.5.1.29)
   enzyme: geranylgeranyl diphosphate synthase, encoded by LOC104812299, LOC104813301, LOC104813987, LOC104818103, LOC104819809, LOC104822586, LOC104822600, LOC104804224, LOC104804225, LOC104807556, LOC104810419

Genes (11): LOC104812299, LOC104813301, LOC104813987, LOC104818103, LOC104819809, LOC104822586, LOC104822600, LOC104804224, LOC104804225, LOC104807556, LOC104810419

The pathway described above is: geranylgeranyl diphosphate biosynthesis

Identifier: PWY-5120
Synonyms: GGPP biosynthesis
Pathway class: Geranylgeranyl Diphosphate Biosynthesis
Part of: superpathway of phylloquinol biosynthesis; superpathway of geranylgeranyldiphosphate biosynthesis I (via mevalonate); superpathway of geranylgeranyl diphosphate biosynthesis II (via MEP)
Linked pathways: (2E,6E)-farnesyl diphosphate -> trans, trans-farnesyl diphosphate biosynthesis
Evidence in the reference record: computational

Summary (from the reference record of this pathway):
General Information: Geranylgeranyl pyrophosphate (GGPP) is a crucial compound involved in the biosynthesis of a variety of terpenoids including chlorophylls, carotenoids, tocopherols, plastoquinones, and the plant hormones gibberellin and abscisic acid [PMID 12427975]. Moreover, GGPP is also used in posttranslational modifications of proteins (geranylgeranylation) which is important for membrane adhesion as well as the function of some proteins [PMID 11500541, 16183844]. In plants, GGPP is synthesized in two compartments at least: the cytosol and plastids. In both these compartments the formation of GGPP from isopentenyl pyrophosphate (IPP) and dimethylallyl pyrophosphate (DMAPP) is achieved through the same sequence of reactions, but the origin of the IPP and DMAPP differs. In the plastid, these compounds come from the methylerythritol phosphate pathway I whereas in the cytosol, they come from the mevalonate pathway I. The metabolic fate of GGPP also differs in the two compartments. Cytosolic GGPP is primarily used for protein geranylgeranylation whereas plastidic GGPP is used as an input into many important metabolic pathways [PMID 12427975].
